Solute transport > channels > VIC superfamily
Brachypodium distachyon, MapMan bin assignment (PLAZA 5.0)

Identifier: 24.3.2
Parent bin: Solute transport > channels
Child terms with annotated genes: Solute transport > channels > VIC superfamily > voltage-gated calcium cation channel (TPC) (1); Solute transport > channels > VIC superfamily > voltage-gated potassium cation channel (AKT/SKOR/GORK) (10); Solute transport > channels > VIC superfamily > voltage-gated potassium cation channel (TPK/KCO) (4); Solute transport > channels > VIC superfamily > cyclic nucleotide-gated cation channel (CNGC) (16); Solute transport > channels > VIC superfamily > cation channel (DMI1) (3)

Solute transport > channels > VIC superfamily > voltage-gated calcium cation channel (TPC) (1):
LOC100836769

Solute transport > channels > VIC superfamily > voltage-gated potassium cation channel (AKT/SKOR/GORK) (10):
LOC100821262, LOC100824787, LOC100826340, LOC100829463, LOC100830735, LOC100839165, LOC100844171, LOC100845192, LOC100846215, LOC100846468

Solute transport > channels > VIC superfamily > voltage-gated potassium cation channel (TPK/KCO) (4):
- LOC100821349 (two pore potassium channel b)
- LOC100830208 (two-pore potassium channel 2)
- LOC100838945 (two pore potassium channel a)
- LOC100839450 (two pore potassium channel c)

Solute transport > channels > VIC superfamily > cyclic nucleotide-gated cation channel (CNGC) (16):
LOC100827796, LOC100844899, LOC100830976, LOC100845062, LOC100831728, LOC100845685, LOC100831006, LOC100824699, LOC100830911, LOC100823258, LOC100824851, LOC100825171, LOC100846411, LOC100831518, LOC100839150, LOC100838192

Solute transport > channels > VIC superfamily > cation channel (DMI1) (3):
- LOC100824882 (probable ion channel CASTOR)
- LOC100829275 (probable ion channel POLLUX)
- LOC100843978 (putative ion channel POLLUX-like 2)
